Organism: Helianthus annuus
Source: MapMan bin assignment (PLAZA 5.0)

Genes assigned to this bin (2):
- HanXRQChr07g0205911
- HanXRQChr14g0461391

MapMan bin: Protein homeostasis > ubiquitin-proteasome system > ubiquitin-fold protein conjugation > ubiquitin conjugation (ubiquitylation) > ubiquitin-ligase E3 activities > RING-domain E3 ligase activities > RING-H2-class ligase activities > ubiquitin protein ligase (RIN)
Identifier: 19.2.2.1.4.3.3.5
Parent bin: Protein homeostasis > ubiquitin-proteasome system > ubiquitin-fold protein conjugation > ubiquitin conjugation (ubiquitylation) > ubiquitin-ligase E3 activities > RING-domain E3 ligase activities > RING-H2-class ligase activities
